Organism: Phaseolus vulgaris
Source: PlantRegMap
Method: promoter motif matches that lie in conserved elements or pass the FunTFBS conservation filter

Targets with a functional binding site (FunTFBS) (26):
Phvul.001G015100, Phvul.001G194700, Phvul.001G194900, Phvul.002G041700, Phvul.002G066000, Phvul.002G089100, Phvul.002G203400, Phvul.002G268200, Phvul.002G313300, Phvul.003G104100, Phvul.003G179300, Phvul.003G215500, Phvul.004G109900, Phvul.004G163300, Phvul.005G166300, Phvul.006G011700, Phvul.007G251800, Phvul.008G005500, Phvul.008G041900, Phvul.008G152400, Phvul.008G200700, Phvul.009G084900, Phvul.010G072900, Phvul.010G156600, Phvul.011G135800,
Phvul.011G203300

Targets with a motif in a conserved element (184):
Phvul.010G048600, Phvul.001G230500, Phvul.008G018300, Phvul.010G094600, Phvul.008G240600, Phvul.002G261100, Phvul.005G092200, Phvul.007G205900, Phvul.011G086400, Phvul.009G187400, Phvul.003G248900, Phvul.003G129200, Phvul.008G230700, Phvul.004G158400, Phvul.002G222100, Phvul.003G132800, Phvul.002G320400, Phvul.002G172300, Phvul.005G127800, Phvul.011G023700, Phvul.004G108100, Phvul.008G186100, Phvul.011G029400, Phvul.001G019600, Phvul.011G030100,
Phvul.005G073200, Phvul.002G082300, Phvul.001G017100, Phvul.011G122900, Phvul.003G162000, Phvul.002G119200, Phvul.009G075200, Phvul.004G124000, Phvul.006G195000, Phvul.005G075600, Phvul.008G253200, Phvul.004G054200, Phvul.001G099000, Phvul.005G128000, Phvul.010G149100, Phvul.004G005000, Phvul.010G163000, Phvul.002G015600, Phvul.007G070800, Phvul.001G129300, Phvul.007G027000, Phvul.006G138300, Phvul.001G194600, Phvul.008G043000, Phvul.003G168800,
Phvul.011G062400, Phvul.006G183100, Phvul.008G023700, Phvul.002G011200, Phvul.006G221800, Phvul.010G130100, Phvul.001G231000, Phvul.001G116900, Phvul.003G232200, Phvul.007G056000, Phvul.001G252400, Phvul.007G080200, Phvul.005G051600, Phvul.001G087500, Phvul.007G071000, Phvul.005G122500, Phvul.003G270000, Phvul.009G157100, Phvul.004G042300, Phvul.002G158100, Phvul.005G001500, Phvul.001G119900, Phvul.009G053700, Phvul.004G135500, Phvul.003G148200,
Phvul.002G253900, Phvul.006G152100, Phvul.006G114100, Phvul.002G036100, Phvul.009G136400, Phvul.008G275900, Phvul.002G294100, Phvul.009G038500, Phvul.011G006000, Phvul.002G176300, Phvul.001G109200, Phvul.001G118300, Phvul.002G315700, Phvul.003G247800, Phvul.001G160700, Phvul.007G060000, Phvul.004G163200, Phvul.008G291600, Phvul.009G153800, Phvul.001G101100, Phvul.008G115700, Phvul.011G072700, Phvul.001G199700, Phvul.006G132700, Phvul.002G049900,
Phvul.009G028900, Phvul.008G091400, Phvul.006G069600, Phvul.008G111400, Phvul.004G176000, Phvul.003G219000, Phvul.008G119300, Phvul.007G045800, Phvul.003G195900, Phvul.007G232100, Phvul.007G257200, Phvul.002G056300, Phvul.007G186400, Phvul.007G033900, Phvul.001G112200, Phvul.002G077200, Phvul.009G189500, Phvul.009G050600, Phvul.002G146500, Phvul.002G127700, Phvul.009G162100, Phvul.009G025700, Phvul.011G083500, Phvul.007G008200, Phvul.003G140800,
Phvul.003G154800, Phvul.004G083100, Phvul.006G001200, Phvul.007G067500, Phvul.005G173400, Phvul.004G168200, Phvul.002G256900, Phvul.001G205200, Phvul.003G130400, Phvul.007G026700, Phvul.005G025500, Phvul.007G035100, Phvul.005G164600, Phvul.002G314700, Phvul.008G027900, Phvul.006G007500, Phvul.001G175500, Phvul.002G083400, Phvul.011G024700, Phvul.003G004500, Phvul.004G171700, Phvul.008G284800, Phvul.006G126000, Phvul.001G258300, Phvul.003G216800,
Phvul.009G246800, Phvul.002G276100, Phvul.007G033100, Phvul.010G087900, Phvul.007G172300, Phvul.007G219400, Phvul.007G190100, Phvul.009G143800, Phvul.003G161100, Phvul.002G216100, Phvul.002G168000, Phvul.002G053400, Phvul.008G168100, Phvul.001G053400, Phvul.007G161000, Phvul.005G160000, Phvul.001G151600, Phvul.002G077400, Phvul.002G115300, Phvul.003G275500, Phvul.004G094800, Phvul.005G057700, Phvul.011G139900, Phvul.009G140700, Phvul.003G119800,
Phvul.007G160600, Phvul.005G112000, Phvul.010G005700, Phvul.008G253300, Phvul.007G075400, Phvul.005G146800, Phvul.005G146900, Phvul.007G216200, Phvul.008G196100

Regulon: Phvul.002G209300 targets
